Pathway: Various types of N-glycan biosynthesis - Neodiprion fabricii
KEGG pathway nfb00513
Organism: Neodiprion fabricii (Eukaryotes > Animals > Insects > Hymenoptera)
Genes are placed on KEGG's reference pathway by orthology. The organism may not use every step.
Class: Metabolism > Glycan biosynthesis and metabolism

[Reactions]
(Glc)3 (GlcNAc)2 (Man)9 (PP-Dol)1 + Protein asparagine => Dolichyl diphosphate + (Glc)3 (GlcNAc)2 (Man)9 (Asn)1. Protein asparagine + G00008 <=> Dolichyl diphosphate + G00009 (R05976, EC 2.4.99.18). Catalysed by dolichyl-diphosphooligosaccharide---protein glycosyltransferase subunit 4: 124174485; dolichyl-diphosphooligosaccharide---protein glycosyltransferase: Stt3B (124176276), Stt3A (124182462); dolichyl-diphosphooligosaccharide---protein glycosyltransferase subunit 1 (ribophorin I): Rpn1 (124178752); dolichyl-diphosphooligosaccharide---protein glycosyltransferase subunit 2 (ribophorin II): OstDelta (124183904); dolichyl-diphosphooligosaccharide---protein glycosyltransferase subunit DAD1/OST2: Dad1 (124175267); dolichyl-diphosphooligosaccharide---protein glycosyltransferase subunit DDOST/WBP1: Ost48 (124176415); dolichyl-diphosphooligosaccharide---protein glycosyltransferase subunit MAGT1/TUSC3: Ostgamma (124184254); oligosaccharyltransferase complex subunit OSTC: 124175450; transmembrane protein 258: kud (124176580); dolichyl-diphosphooligosaccharide--protein glycosyltransferase subunit KCP2: 124186074.
(GlcNAc)2 (Man)9 (Asn)1 => (GlcNAc)2 (Man)8 (Asn)1. H2O + G00011 <=> D-Mannose + G10694 (R06722, EC 3.2.1.209). Catalysed by endoplasmic reticulum Man9GlcNAc2 1,2-alpha-mannosidase: alpha-Man-Ib (124178744).
(GlcNAc)2 (Man)8 (Asn)1 => (GlcNAc)2 (Man)5 (Asn)1. G10694 + 3 H2O <=> G00012 + 3 D-Mannose (R12479, EC 3.2.1.113). Catalysed by mannosyl-oligosaccharide alpha-1,2-mannosidase: alpha-Man-Ia (124186851).
(GlcNAc)2 (Man)5 (Asn)1 => (GlcNAc)3 (Man)5 (Asn)1. UDP-N-acetyl-D-glucosamine + G00012 <=> UDP + G00013 (R05983, EC 2.4.1.101). Catalysed by alpha-1,3-mannosyl-glycoprotein beta-1,2-N-acetylglucosaminyltransferase: Mgat1 (124181628).
(GlcNAc)3 (Man)5 (Asn)1 => (GlcNAc)3 (Man)3 (Asn)1. G00013 + 2 H2O <=> G00014 + 2 alpha-D-Mannose (R05984, EC 3.2.1.114). Catalysed by alpha-mannosidase II: alpha-Man-IIa (124180581).
(GlcNAc)3 (Man)3 (Asn)1 => (GlcNAc)4 (Man)3 (Asn)1. UDP-N-acetyl-D-glucosamine + G00014 <=> UDP + G00015 (R05985, EC 2.4.1.143). Catalysed by alpha-1,6-mannosyl-glycoprotein beta-1,2-N-acetylglucosaminyltransferase: Mgat2 (124185721).
(GlcNAc)4 (Man)3 (Asn)1 => Core fucose. GDP-L-fucose + G00015 <=> GDP + Core fucose (R05988, EC 2.4.1.68). Catalysed by glycoprotein 6-alpha-L-fucosyltransferase: FucT6 (124184228).
(GlcNAc)4 (Man)3 (Xyl)1 (Asn)1 => (GlcNAc)4 (LFuc)1 (Man)3 (Xyl)1 (Asn)1. GDP-L-fucose + G00179 <=> GDP + G13056 (R09318, EC 2.4.1.214). Catalysed by glycoprotein 3-alpha-L-fucosyltransferase: FucTA (124180197).
(GlcNAc)3 (Man)3 (Asn)1 => (GlcNAc)3 (LFuc)1 (Man)3 (Asn)1. GDP-L-fucose + G00014 <=> GDP + G10770 (R09319, EC 2.4.1.68). Catalysed by glycoprotein 6-alpha-L-fucosyltransferase: FucT6.
(Gal)1 (GlcNAc)3 (LFuc)1 (Man)3 (Asn)1 => (Gal)1 (GlcNAc)2 (LFuc)1 (Man)3 (Asn)1. G13057 + H2O <=> N-Acetyl-D-glucosamine + G13058 (R09323, EC 3.2.1.52). Catalysed by hexosaminidase: 124174327, 124175309.
(Gal)1 (GlcNAc)2 (LFuc)1 (Man)3 (Asn)1 => (Gal)1 (GlcNAc)2 (LFuc)2 (Man)3 (Asn)1. GDP-L-fucose + G13058 <=> GDP + G13059 (R09324, EC 2.4.1.-). Catalysed by alpha-1,3-fucosyltransferase: 124177979, 124177980, 124177981.
(GlcNAc)3 (LFuc)1 (Man)3 (Asn)1 => (GlcNAc)3 (LFuc)2 (Man)3. GDP-L-fucose + G10770 <=> GDP + G05477 (R11318, EC 2.4.1.214). Catalysed by glycoprotein 3-alpha-L-fucosyltransferase: FucTA.
(GlcNAc)3 (LFuc)2 (Man)3 => (GlcNAc)2 (LFuc)2 (Man)3 (Asn)1. G05477 + H2O <=> G10920 + N-Acetyl-D-glucosamine (R11317, EC 3.2.1.52). Catalysed by beta-hexosaminidase Fdl: fdl (124186431).
UDP-N-acetyl-D-glucosamine + N-Acetyl-D-glucosaminyldiphosphodolichol <=> UDP + N,N'-Chitobiosyldiphosphodolichol (R05970, EC 2.4.1.141). Catalysed by beta-1,4-N-acetylglucosaminyltransferase: Alg13 (124180155); beta-1,4-N-acetylglucosaminyltransferase: Alg14 (124182216).
GDP-D-mannose + N,N'-Chitobiosyldiphosphodolichol <=> GDP + G00003 (R05972, EC 2.4.1.142). Catalysed by beta-1,4-mannosyltransferase: Alg1 (124176674).
GDP-D-mannose + G00003 <=> GDP + G00004 (R05973, EC 2.4.1.132). Catalysed by alpha-1,3/alpha-1,6-mannosyltransferase: Alg2 (124181322).
UDP-N-acetyl-D-glucosamine + G00015 <=> UDP + G00020 (R05987, EC 2.4.1.145). Catalysed by alpha-1,3-mannosylglycoprotein beta-1,4-N-acetylglucosaminyltransferase A/B: Mgat4a (124176108).
G00005 + GDP-D-mannose <=> G10526 + GDP (R06127, EC 2.4.1.131). Catalysed by alpha-1,2-mannosyltransferase: Alg11 (124179409).
G10526 + GDP-D-mannose <=> G00006 + GDP (R06128, EC 2.4.1.131). Catalysed by alpha-1,2-mannosyltransferase: Alg11.
GDP-D-mannose + G00004 <=> GDP + G00005 (R06238, EC 2.4.1.257). Catalysed by alpha-1,3/alpha-1,6-mannosyltransferase: Alg2.
Dolichyl phosphate D-mannose + G00006 <=> Dolichyl phosphate + G10595 (R06258, EC 2.4.1.258). Catalysed by alpha-1,3-mannosyltransferase: Alg3 (124178038).
Dolichyl phosphate D-mannose + G10597 <=> Dolichyl phosphate + G00007 (R06261, EC 2.4.1.261). Catalysed by alpha-1,2-mannosyltransferase: Alg9 (124176666).

[Interactions and regulation (reference wiring, genes placed by orthology)]
alpha-Man-Ib is linked to alpha-Man-Ia (relation type not given).
alpha-Man-Ia is linked to Mgat1 (relation type not given).
Mgat1 is linked to alpha-Man-IIa (relation type not given).
alpha-Man-IIa is linked to Mgat2 (relation type not given).
FucTA is linked to Hexo1/124175459 [HEXA_B]/124185192 [HEXA_B] (relation type not given).

[Other genes on the map]
124175459: chitooligosaccharidolytic beta-N-acetylglucosaminidase [K12373; EC 3.2.1.52]
Hexo1 (124179926): chitooligosaccharidolytic beta-N-acetylglucosaminidase [K12373; EC 3.2.1.52]
124185192: beta-hexosaminidase subunit alpha-like [K12373; EC 3.2.1.52]

[Modules complete in this genome]
N-glycosylation by oligosaccharyltransferase (M00072)
